Organism: Billgrantia gudaonensis. Proteins placed by automatic annotation (unreviewed entries).

Member: 3-deoxy-8-phosphooctulonate synthase (EC 2.5.1.55). Genes: kdsA (SAMN04487954_103237, A0A1G8RJI5)
  D-arabinose 5-phosphate + phosphoenolpyruvate + H2O = 3-deoxy-alpha-D-manno-2-octulosonate-8-phosphate + phosphate [RHEA:14053]
Member: Kdo2-lipid IVA acyltransferase (EC 2.3.1.241). Genes: lpxL (SAMN04487954_105170, A0A1G8UFU9)
  an alpha-Kdo-(2->4)-alpha-Kdo-(2->6)-lipid IVA + a fatty acyl-[ACP] = an alpha-Kdo-(2->4)-alpha-Kdo-(2->6)-(acyl)-lipid IVA + holo-[ACP] [RHEA:69396]

Pathway: lipopolysaccharide biosynthesis (bacterial outer membrane biogenesis) in Billgrantia gudaonensis.
